Pathway: Phenylalanine metabolism - Corynebacterium sphenisci
KEGG pathway csph00360
Organism: Corynebacterium sphenisci (Prokaryotes > Bacteria > Actinomycetota > Corynebacterium)
The steps and any description are KEGG's general ones. This genome's genes are matched to them by orthology.
Class: Metabolism > Amino acid metabolism

Reactions:
* 2-(1,2-Epoxy-1,2-dihydrophenyl)acetyl-CoA <=> 2-Oxepin-2(3H)-ylideneacetyl-CoA (R09837, EC 5.3.3.18). Catalysed by 2-(1,2-epoxy-1,2-dihydrophenyl)acetyl-CoA isomerase: CSPHI_08975.
* 3-Oxo-5,6-dehydrosuberyl-CoA => 5-Carboxy-2-pentenoyl-CoA. 3-Oxo-5,6-dehydrosuberyl-CoA + CoA <=> 5-Carboxy-2-pentenoyl-CoA + Acetyl-CoA (R09839, EC 2.3.1.223). Catalysed by 2-(1,2-epoxy-1,2-dihydrophenyl)acetyl-CoA isomerase: CSPHI_08975.
* 5-Carboxy-2-pentenoyl-CoA => (3S)-3-Hydroxyadipyl-CoA. 5-Carboxy-2-pentenoyl-CoA + H2O <=> (3S)-3-Hydroxyadipyl-CoA (R06942, EC 4.2.1.17). Catalysed by enoyl-CoA hydratase: CSPHI_09915.
* (3S)-3-Hydroxyadipyl-CoA => 3-Oxoadipyl-CoA. (3S)-3-Hydroxyadipyl-CoA + NAD+ <=> 3-Oxoadipyl-CoA + NADH + H+ (R06941, EC 1.1.1.157). Catalysed by 3-hydroxybutyryl-CoA dehydrogenase: CSPHI_08725.
* Phenylpyruvate <=> L-Phenylalanine. L-Phenylalanine + 2-Oxoglutarate <=> Phenylpyruvate + L-Glutamate (R00694, EC 2.6.1.9). Catalysed by histidinol-phosphate aminotransferase: CSPHI_00450.
* 2-Phenylacetamide => Phenylacetic acid. 2-Phenylacetamide + H2O <=> Phenylacetic acid + Ammonia (R02540, EC 3.5.1.4). Catalysed by amidase: CSPHI_08370, CSPHI_10795, CSPHI_11770.

Compounds on the reference map, across all species:
Pyruvate; Acetyl-CoA; Succinate; L-Phenylalanine; L-Tyrosine; Acetaldehyde; Succinyl-CoA; Fumarate; Phenylpyruvate; trans-Cinnamate; Benzoyl-CoA; Phenylacetyl-CoA; 2-Hydroxy-2,4-pentadienoate; Phenylacetaldehyde; 4-Hydroxyphenylacetate; 3-(2-Hydroxyphenyl)propanoate; trans-2-Hydroxycinnamate; alpha-Oxo-benzeneacetic acid; 3-Oxoadipyl-CoA; D-Phenylalanine; 2-Phenylacetamide; 2-Hydroxy-3-phenylpropenoate; N-Acetyl-L-phenylalanine; 4-Hydroxy-2-oxopentanoate; 3-(2,3-Dihydroxyphenyl)propanoate; Phenylacetylglutamine; 2-Hydroxy-6-oxonona-2,4-diene-1,9-dioate; Phenethylamine; 3-Hydroxyphenylacetate; Phenylacetylglycine; Phenyllactate; Phenylpropanoate; 2-Hydroxyphenylacetate; Phenylethyl alcohol; 2,6-Dihydroxyphenylacetate; Phenylacetic acid; 3-(3-Hydroxyphenyl)propanoic acid; cis-3-(Carboxy-ethyl)-3,5-cyclo-hexadiene-1,2-diol; trans-3-Hydroxycinnamate; cis-3-(3-Carboxyethenyl)-3,5-cyclohexadiene-1,2-diol; trans-2,3-Dihydroxycinnamate; 2-Hydroxy-6-ketononatrienedioate; 5-Carboxy-2-pentenoyl-CoA; (3S)-3-Hydroxyadipyl-CoA; Phenylglyoxylyl-CoA; 3-Oxo-5,6-dehydrosuberyl-CoA; 3-Oxo-5,6-dehydrosuberyl-CoA semialdehyde; 2-Oxepin-2(3H)-ylideneacetyl-CoA; 2-(1,2-Epoxy-1,2-dihydrophenyl)acetyl-CoA

Related pathways:
* Glycolysis / Gluconeogenesis; Citrate cycle (TCA cycle); Tyrosine metabolism; Benzoate degradation; Phenylalanine, tyrosine and tryptophan biosynthesis; Styrene degradation
